Cell wall organisation > lignin > monolignol conjugation and polymerization > lignin peroxidase
Digitaria exilis, MapMan bin assignment (PLAZA 5.0)

Identifier: 21.6.2.3
Parent bin: Cell wall organisation > lignin > monolignol conjugation and polymerization

Genes assigned to this bin (7):
- Dexi5B01G0012250
- Dexi5A01G0011910
- Dexi5B01G0012260
- Dexi5A01G0017020
- Dexi5B01G0017360
- Dexi5B01G0012230
- Dexi5A01G0011890
